L-histidine biosynthesis in Rubellimicrobium mesophilum DSM 19309

Class: Amino-acid biosynthesis. Proteins placed by automatic annotation (unreviewed entries).

Sub-pathway: L-histidine from 5-phospho-alpha-D-ribose 1-diphosphate
Step 1 of 9: ATP phosphoribosyltransferase (EC 2.4.2.17). Genes: Rumeso_00705 (A0A017HUZ3)
  1-(5-phospho-beta-D-ribosyl)-ATP + diphosphate = 5-phospho-alpha-D-ribose 1-diphosphate + ATP [RHEA:18473]
Step 2 of 9: phosphoribosyl-ATP diphosphatase (EC 3.6.1.31). Genes: hisE (Rumeso_02120, A0A017HPR2)
  1-(5-phospho-beta-D-ribosyl)-ATP + H2O = 1-(5-phospho-beta-D-ribosyl)-5'-AMP + diphosphate + H(+) [RHEA:22828]
Step 3 of 9: phosphoribosyl-AMP cyclohydrolase (EC 3.5.4.19); phosphoribosyl-ATP diphosphatase (EC 3.6.1.31). Genes: hisI (Rumeso_04620, A0A017HI88)
  1-(5-phospho-beta-D-ribosyl)-5'-AMP + H2O = 1-(5-phospho-beta-D-ribosyl)-5-[(5-phospho-beta-D-ribosylamino)methylideneamino]imidazole-4-carboxamide [RHEA:20049]
  1-(5-phospho-beta-D-ribosyl)-ATP + H2O = 1-(5-phospho-beta-D-ribosyl)-5'-AMP + diphosphate + H(+) [RHEA:22828]
Step 4 of 9: 1-(5-phosphoribosyl)-5-[(5-phosphoribosylamino)methylideneamino]imidazole-4-carboxamide isomerase (EC 5.3.1.16). Genes: hisA (Rumeso_02116, A0A017HPJ1)
  1-(5-phospho-beta-D-ribosyl)-5-[(5-phospho-beta-D-ribosylamino)methylideneamino]imidazole-4-carboxamide = 5-[(5-phospho-1-deoxy-D-ribulos-1-ylimino)methylamino]-1-(5-phospho-beta-D-ribosyl)imidazole-4-carboxamide [RHEA:15469]
Step 5 of 9: imidazole glycerol-phosphate synthase (EC 4.3.2.10). Genes: hisF (Rumeso_02119, A0A017HRB7)
  5-[(5-phospho-1-deoxy-D-ribulos-1-ylimino)methylamino]-1-(5-phospho-beta-D-ribosyl)imidazole-4-carboxamide + L-glutamine = D-erythro-1-(imidazol-4-yl)glycerol 3-phosphate + 5-amino-1-(5-phospho-beta-D-ribosyl)imidazole-4-carboxamide + L-glutamate + H(+) [RHEA:24793]
Step 5 of 9: imidazole glycerol-phosphate synthase (EC 4.3.2.10); glutaminase (EC 3.5.1.2). Genes: hisH (Rumeso_02113, A0A017HQ52)
  5-[(5-phospho-1-deoxy-D-ribulos-1-ylimino)methylamino]-1-(5-phospho-beta-D-ribosyl)imidazole-4-carboxamide + L-glutamine = D-erythro-1-(imidazol-4-yl)glycerol 3-phosphate + 5-amino-1-(5-phospho-beta-D-ribosyl)imidazole-4-carboxamide + L-glutamate + H(+) [RHEA:24793]
  L-glutamine + H2O = L-glutamate + NH4(+) [RHEA:15889]
Step 7 of 9: histidinol-phosphate transaminase (EC 2.6.1.9). Genes: hisC (Rumeso_00719, A0A017HTW0)
  L-histidinol phosphate + 2-oxoglutarate = 3-(imidazol-4-yl)-2-oxopropyl phosphate + L-glutamate [RHEA:23744]
Step 9 of 9: histidinol dehydrogenase (EC 1.1.1.23). Genes: hisD (Rumeso_02362, A0A017HP45)
  L-histidinol + 2 NAD(+) + H2O = L-histidine + 2 NADH + 3 H(+) [RHEA:20641]
